Organism: Pseudarthrobacter sulfonivorans. Proteins placed by automatic annotation (unreviewed entries).

Sub-pathway: acetyl-CoA from acetate
Step 1 of 2: acetate kinase (EC 2.7.2.1). Genes: ackA (AU252_15110, A0A0U3GSZ5)
  acetate + ATP = acetyl phosphate + ADP [RHEA:11352]
Step 2 of 2: phosphate acetyltransferase (EC 2.3.1.8). Genes: AU252_15080 (A0A0U3RAW0)
  acetyl-CoA + phosphate = acetyl phosphate + CoA [RHEA:19521]

Pathway: acetyl-CoA biosynthesis (metabolic intermediate biosynthesis) in Pseudarthrobacter sulfonivorans.
